Organism: Trochodendron aralioides
Source: MapMan bin assignment (PLAZA 5.0)

SNAP25-group component (3):
TAR371G0025 TAR622G0034 TAR629G3232

MapMan bin: Vesicle trafficking > post-Golgi trafficking > target membrane fusion > membrane fusion complexes > Qbc-type SNARE components
Identifier: 22.3.5.1.3
Parent bin: Vesicle trafficking > post-Golgi trafficking > target membrane fusion > membrane fusion complexes
Child terms with annotated genes: Vesicle trafficking > post-Golgi trafficking > target membrane fusion > membrane fusion complexes > Qbc-type SNARE components > SNAP25-group component (3)
